Pathway: Arginine and proline metabolism - Neodiprion lecontei (redheaded pine sawfly)
KEGG pathway nlo00330
Organism: Neodiprion lecontei (redheaded pine sawfly) (Eukaryotes > Animals > Insects > Hymenoptera)
The steps and any description are KEGG's general ones. This genome's genes are matched to them by orthology.
Class: Metabolism > Amino acid metabolism

Proline metabolism (module M00972, complete in this genome):
1. L-Ornithine <=> L-Glutamate 5-semialdehyde. L-Ornithine + 2-Oxoglutarate <=> L-Glutamate 5-semialdehyde + L-Glutamate (R00667, EC 2.6.1.13). Catalysed by ornithine--oxo-acid transaminase: 107227219, Oat (107227220).
2. L-Glutamate 5-semialdehyde <=> (S)-1-Pyrroline-5-carboxylate. L-Glutamate 5-semialdehyde <=> (S)-1-Pyrroline-5-carboxylate + H2O (R03314). Non-enzymatic.
3. (S)-1-Pyrroline-5-carboxylate <=> L-Proline. L-Proline + NAD+ <=> (S)-1-Pyrroline-5-carboxylate + NADH + H+ (R01248, EC 1.5.1.2). Catalysed by pyrroline-5-carboxylate reductase: 107217909, P5cr (107226362). Alternatively: L-Proline + NADP+ <=> (S)-1-Pyrroline-5-carboxylate + NADPH + H+ (R01251, EC 1.5.1.2). Catalysed by pyrroline-5-carboxylate reductase: 107217909, P5cr.
4. L-Proline => (S)-1-Pyrroline-5-carboxylate. L-Proline + Quinone <=> (S)-1-Pyrroline-5-carboxylate + Hydroquinone (R01253, EC 1.5.5.2). Catalysed by proline dehydrogenase: slgA (107221074).

Proline biosynthesis, glutamate => proline (module M00015, complete in this genome):
1. L-Glutamate => L-Glutamyl 5-phosphate. ATP + L-Glutamate <=> ADP + L-Glutamyl 5-phosphate (R00239, EC 2.7.2.11). Catalysed by delta-1-pyrroline-5-carboxylate synthetase: P5CS (107225286).
2. L-Glutamyl 5-phosphate => L-Glutamate 5-semialdehyde. L-Glutamate 5-semialdehyde + Orthophosphate + NADP+ <=> L-Glutamyl 5-phosphate + NADPH + H+ (R03313, EC 1.2.1.41). Catalysed by delta-1-pyrroline-5-carboxylate synthetase: P5CS.
3. L-Glutamate 5-semialdehyde <=> (S)-1-Pyrroline-5-carboxylate. L-Glutamate 5-semialdehyde <=> (S)-1-Pyrroline-5-carboxylate + H2O (R03314). Non-enzymatic.
4. (S)-1-Pyrroline-5-carboxylate <=> L-Proline. Reaction R01251 (107217909, P5cr), as in step 3 of module M00972.

Polyamine biosynthesis, arginine => ornithine => putrescine (module M00134, complete in this genome):
1. L-Arginine => L-Ornithine. L-Arginine + H2O <=> L-Ornithine + Urea (R00551, EC 3.5.3.1). Catalysed by arginase: arg (107220058).
2. L-Ornithine => Putrescine. L-Ornithine <=> Putrescine + CO2 (R00670, EC 4.1.1.17). Catalysed by ornithine decarboxylase: 107218915, 107226555, 107227011.

Polyamine biosynthesis, arginine => agmatine => putrescine => spermidine (module M00133, partly present):
1. L-Arginine => Agmatine. Reaction R00566. No gene is listed for this step.
2. Agmatine => Putrescine. Reaction R01157. No gene is listed for this step.
3. New starting compound: S-Adenosyl-L-methionine => S-Adenosylmethioninamine. S-Adenosyl-L-methionine + H+ <=> S-Adenosylmethioninamine + CO2 (R00178, EC 4.1.1.50). Catalysed by S-adenosylmethionine decarboxylase: SamDC (107226947).
4. S-Adenosylmethioninamine + Putrescine => Spermidine. S-Adenosylmethioninamine + Putrescine <=> 5'-Methylthioadenosine + Spermidine (R01920, EC 2.5.1.16). Catalysed by spermidine synthase: SpdS (107218851).

GABA biosynthesis, eukaryotes, putrescine => GABA (module M00135, partly present):
1. Putrescine => N-Acetylputrescine. Reaction R01156. No gene is listed for this step.
2. N-Acetylputrescine => N4-Acetylaminobutanal. N-Acetylputrescine + H2O + Oxygen <=> N4-Acetylaminobutanal + Ammonia + Hydrogen peroxide (R04025, EC 1.4.3.4). Catalysed by monoamine oxidase: 124293170.
3. N4-Acetylaminobutanal => 4-Acetamidobutanoate. N4-Acetylaminobutanal + NAD+ + H2O <=> 4-Acetamidobutanoate + NADH + H+ (R05050, EC 1.2.1.3). Catalysed by aldehyde dehydrogenase (NAD+): 107227379, Aldh (107227579); aldehyde dehydrogenase family 7 member A1: Aldh7A1 (107219303).
4. 4-Acetamidobutanoate => 4-Aminobutanoate. Reaction R01987. No gene is listed for this step.

Further reactions:
  L-Glutamate 5-semialdehyde => L-Glutamate. L-Glutamate 5-semialdehyde + NADP+ + H2O <=> L-Glutamate + NADPH + H+ (R13148, EC 1.2.1.88). Catalysed by 1-pyrroline-5-carboxylate dehydrogenase: P5CDh1 (107221396).
  L-Arginine => L-Arginine phosphate. ATP + L-Arginine <=> ADP + L-Arginine phosphate (R00554, EC 2.7.3.3). Catalysed by arginine kinase: 107216818, Argk1 (107225511).
  L-Arginine => N(omega)-Hydroxyarginine. L-Arginine + Oxygen + NADPH + H+ <=> N(omega)-Hydroxyarginine + NADP+ + H2O (R00558, EC 1.14.13.39). Catalysed by nitric-oxide synthase, brain: Nos (107221637).
  N(omega)-Hydroxyarginine => Nitric oxide. NADPH + 2 N(omega)-Hydroxyarginine + 2 Oxygen + H+ <=> NADP+ + 2 Nitric oxide + 2 L-Citrulline + 2 H2O (R00111, EC 1.14.13.39). Catalysed by nitric-oxide synthase, brain: Nos.
  4-Aminobutanoate => Homocarnosine. Homocarnosine + H2O <=> 4-Aminobutanoate + L-Histidine (R01992, EC 3.4.13.18). Catalysed by cytosolic nonspecific dipeptidase: Cndp2 (107216710), 107217505.
  4-Aminobutyraldehyde => 4-Aminobutanoate. 4-Aminobutyraldehyde + NADP+ + H2O <=> 4-Aminobutanoate + NADPH + H+ (R01986, EC 1.2.1.3). Catalysed by aldehyde dehydrogenase (NAD+): 107227379, Aldh; aldehyde dehydrogenase family 7 member A1: Aldh7A1.
  4-Aminobutyraldehyde => 4-Aminobutanoate. 4-Aminobutyraldehyde + NAD+ + H2O <=> 4-Aminobutanoate + NADH + H+ (R02549, EC 1.2.1.3). Catalysed by aldehyde dehydrogenase (NAD+): 107227379, Aldh; aldehyde dehydrogenase family 7 member A1: Aldh7A1.
  S-Adenosylmethioninamine + Spermidine => Spermine. S-Adenosylmethioninamine + Spermidine <=> 5'-Methylthioadenosine + Spermine (R02869, EC 2.5.1.22). Catalysed by spermine synthase: Sms (107223906).
  Spermine => Spermidine. Spermine + Oxygen + H2O <=> Spermidine + 3-Aminopropanal + Hydrogen peroxide (R09076, EC 1.5.3.16). Catalysed by spermine oxidase: 107224457, 107226757.
  L-Glutamate 5-semialdehyde => L-Glutamate. L-Glutamate 5-semialdehyde + NAD+ + H2O <=> L-Glutamate + NADH + H+ (R00245, EC 1.2.1.88). Catalysed by 1-pyrroline-5-carboxylate dehydrogenase: P5CDh1.
  (S)-1-Pyrroline-5-carboxylate => L-Glutamate. (S)-1-Pyrroline-5-carboxylate + NAD+ + 2 H2O <=> L-Glutamate + NADH + H+ (R00707, EC 1.2.1.88). Catalysed by 1-pyrroline-5-carboxylate dehydrogenase: P5CDh1.
  L-Proline => Hydroxyproline. L-Proline + 2-Oxoglutarate + Oxygen <=> Hydroxyproline + Succinate + CO2 (R01252, EC 1.14.11.2). Catalysed by prolyl 4-hydroxylase: PH4alphaEFB (107219263).
  L-1-Pyrroline-3-hydroxy-5-carboxylate => Hydroxyproline. Hydroxyproline + NAD+ <=> L-1-Pyrroline-3-hydroxy-5-carboxylate + NADH + H+ (R03291, EC 1.5.1.2). Catalysed by pyrroline-5-carboxylate reductase: 107217909, P5cr.
  L-1-Pyrroline-3-hydroxy-5-carboxylate => Hydroxyproline. Hydroxyproline + NADP+ <=> L-1-Pyrroline-3-hydroxy-5-carboxylate + NADPH + H+ (R03293, EC 1.5.1.2). Catalysed by pyrroline-5-carboxylate reductase: 107217909, P5cr.
  L-4-Hydroxyglutamate semialdehyde => L-erythro-4-Hydroxyglutamate. L-erythro-4-Hydroxyglutamate + NADH + H+ <=> L-4-Hydroxyglutamate semialdehyde + NAD+ + H2O (R05051, EC 1.2.1.88). Catalysed by 1-pyrroline-5-carboxylate dehydrogenase: P5CDh1.
  L-erythro-4-Hydroxyglutamate => (4R)-4-Hydroxy-2-oxoglutarate. L-erythro-4-Hydroxyglutamate + 2-Oxoglutarate <=> (4R)-4-Hydroxy-2-oxoglutarate + L-Glutamate (R05052, EC 2.6.1.1). Catalysed by aspartate aminotransferase, cytoplasmic: Got1 (107220300); aspartate aminotransferase, mitochondrial: Got2 (107216552), 107220352, 107220357.
  L-1-Pyrroline-3-hydroxy-5-carboxylate => L-erythro-4-Hydroxyglutamate. L-1-Pyrroline-3-hydroxy-5-carboxylate + NAD+ + 2 H2O <=> L-erythro-4-Hydroxyglutamate + NADH + H+ (R04444, EC 1.2.1.88). Catalysed by 1-pyrroline-5-carboxylate dehydrogenase: P5CDh1.
  L-1-Pyrroline-3-hydroxy-5-carboxylate => L-erythro-4-Hydroxyglutamate. L-1-Pyrroline-3-hydroxy-5-carboxylate + NADP+ + 2 H2O <=> L-erythro-4-Hydroxyglutamate + NADPH + H+ (R04445, EC 1.2.1.88). Catalysed by 1-pyrroline-5-carboxylate dehydrogenase: P5CDh1.
  D-Proline => 1-Pyrroline-2-carboxylate. D-Proline + Oxygen <=> 1-Pyrroline-2-carboxylate + Hydrogen peroxide (R02894, EC 1.4.3.3). Catalysed by D-amino-acid oxidase: Daao2 (107223271).
  Peptide => L-Proline. Peptide + H2O <=> L-Proline + Peptide (R00135, EC 3.4.11.5). Catalysed by cytosol aminopeptidase: 107217124.

Compounds on the reference map, across all species:
Peptide; S-Adenosyl-L-methionine; Pyruvate; L-Glutamate; Glyoxylate; L-Arginine; L-Ornithine; Urea; Putrescine; L-Proline; Agmatine; Sarcosine; p-Coumaroyl-CoA; Creatine; Spermidine; 4-Aminobutanoate; Feruloyl-CoA; 5-Aminopentanoate; N-Carbamoylputrescine; L-Aspartate 4-semialdehyde; Nitric oxide; 4-Aminobutyraldehyde; Guanidinoacetate; Spermine; D-Proline; Creatinine; Homocarnosine; 1,3-Diaminopropane; 4-Guanidinobutanoate; N-Carbamoylsarcosine; 5-Amino-2-oxopentanoic acid; S-Adenosylmethioninamine; Hydroxyproline; L-Glutamate 5-semialdehyde; N-Acetyl-L-glutamate 5-semialdehyde; Nopaline; Phosphocreatine; N-Methylhydantoin; 4-Guanidinobutanal; N-Acetylputrescine; 4-Acetamidobutanoate; 4-Guanidinobutanamide; Phosphoguanidinoacetate; L-Glutamyl 5-phosphate; N2-Succinyl-L-arginine; Norspermidine; N2-Succinyl-L-ornithine; 1-Pyrroline-2-carboxylate; 5-Guanidino-2-oxopentanoate; (S)-1-Pyrroline-5-carboxylate; Octopine; L-1-Pyrroline-3-hydroxy-5-carboxylate; trans-3-Hydroxy-L-proline; N-Succinyl-L-glutamate; N-Succinyl-L-glutamate 5-semialdehyde; N(omega)-Hydroxyarginine; N4-Acetylaminobutanal; L-4-Hydroxyglutamate semialdehyde; L-Arginine phosphate; (4R)-4-Hydroxy-2-oxoglutarate; L-erythro-4-Hydroxyglutamate; Feruloylputrescine; gamma-L-Glutamylputrescine; gamma-Glutamyl-gamma-aminobutyraldehyde; 4-(L-gamma-Glutamylamino)butanoate; Carboxyspermidine; Carboxynorspermidine; p-Coumaroylputrescine; cis-3-Hydroxy-L-proline; N1-(3-Aminopropyl)agmatine; N1-[(S)-3-amino-3-carboxypropyl]agmatine

Modules complete in this genome:
  Polyamine biosynthesis, arginine => ornithine => putrescine (M00134)
  Proline biosynthesis, glutamate => proline (M00015)
  Proline degradation, proline => glutamate (M00970)
  Proline metabolism (M00972)

Related pathways:
  Citrate cycle (TCA cycle); Arginine biosynthesis; Alanine, aspartate and glutamate metabolism; Glycine, serine and threonine metabolism; Cysteine and methionine metabolism; Lysine degradation; beta-Alanine metabolism; D-Amino acid metabolism; Glutathione metabolism; Glyoxylate and dicarboxylate metabolism; Butanoate metabolism; Pantothenate and CoA biosynthesis
